Organism: Lonicera japonica
Source: MapMan bin assignment (PLAZA 5.0)

Genes assigned to this bin (1):
- Lj2A430G17

MapMan bin: Carbohydrate metabolism > starch metabolism > biosynthesis > starch synthase activities > amylose biosynthesis regulatory scaffold protein
Identifier: 3.2.2.4.7
Parent bin: Carbohydrate metabolism > starch metabolism > biosynthesis > starch synthase activities
